Prupe.1G369400 targets (part 3 of 3)
Prunus persica, PlantRegMap

Method: promoter scan with the factor's binding motif, no further support

Genes with the motif in their promoter, continued:
Prupe.3G023500, Prupe.7G218500, Prupe.6G364900, Prupe.1G139100, Prupe.2G171900, Prupe.1G454900, Prupe.1G172400, Prupe.2G180400, Prupe.1G424600, Prupe.7G151300, Prupe.6G069800, Prupe.2G001800, Prupe.6G289100, Prupe.7G204100, Prupe.5G227700, Prupe.1G121400, Prupe.3G038300, Prupe.4G226000, Prupe.1G031500, Prupe.1G533900, Prupe.1G533400, Prupe.2G067300, Prupe.7G100900, Prupe.4G265700, Prupe.5G001800,
Prupe.6G161400, Prupe.7G103800, Prupe.2G024100, Prupe.8G106600, Prupe.6G122500, Prupe.4G239700, Prupe.1G316900, Prupe.2G202800, Prupe.5G208500, Prupe.6G251200, Prupe.3G002300, Prupe.6G303000, Prupe.1G120400, Prupe.7G247200, Prupe.4G140500, Prupe.3G137400, Prupe.8G138900, Prupe.5G181200, Prupe.8G132000, Prupe.6G243600, Prupe.6G153800, Prupe.1G061300, Prupe.8G125300, Prupe.1G164200, Prupe.2G204000,
Prupe.7G180800, Prupe.3G110100, Prupe.1G048800, Prupe.2G052800, Prupe.1G470600, Prupe.7G260300, Prupe.7G165000, Prupe.5G175200, Prupe.2G145400, Prupe.8G041500, Prupe.1G479200, Prupe.2G121200, Prupe.3G221700, Prupe.7G086900, Prupe.4G217400, Prupe.6G349700, Prupe.2G146900, Prupe.1G220600, Prupe.1G265700, Prupe.1G367100, Prupe.1G209800, Prupe.2G125000, Prupe.2G158100, Prupe.4G104200, Prupe.4G046100,
Prupe.3G026000, Prupe.2G148700, Prupe.8G252300, Prupe.5G114600, Prupe.2G235200, Prupe.2G325100, Prupe.1G531500, Prupe.4G220100, Prupe.7G115400, Prupe.1G060300, Prupe.1G290800, Prupe.2G205100, Prupe.1G426100, Prupe.5G050600, Prupe.1G483700, Prupe.1G556700, Prupe.8G118600, Prupe.6G149600, Prupe.8G054700, Prupe.1G346500, Prupe.4G014000, Prupe.6G161300, Prupe.1G139500, Prupe.7G127800, Prupe.8G142000,
Prupe.2G002000, Prupe.8G107200, Prupe.5G190000, Prupe.7G175900, Prupe.8G049900, Prupe.8G068600, Prupe.1G126400, Prupe.3G026500, Prupe.1G442500, Prupe.7G006400, Prupe.2G187200, Prupe.3G055300, Prupe.8G066000, Prupe.2G213900, Prupe.1G475600, Prupe.2G177700, Prupe.2G307400, Prupe.2G049700, Prupe.1G431800, Prupe.3G100300, Prupe.4G018400, Prupe.6G031300, Prupe.6G242600, Prupe.1G313500, Prupe.2G306400,
Prupe.6G066700, Prupe.3G286300, Prupe.1G357600, Prupe.3G197100, Prupe.6G133800, Prupe.4G060500, Prupe.6G132000, Prupe.6G060600, Prupe.1G208500, Prupe.5G072600, Prupe.7G018800, Prupe.1G344800, Prupe.5G090300, Prupe.2G163200, Prupe.3G099000, Prupe.6G094100, Prupe.7G217600, Prupe.1G448800, Prupe.4G187800, Prupe.4G274500, Prupe.2G165800, Prupe.8G028700, Prupe.8G058700, Prupe.6G050300, Prupe.3G193400,
Prupe.6G364200, Prupe.8G241700, Prupe.3G091100, Prupe.1G223200, Prupe.2G192600, Prupe.5G115400, Prupe.2G180700, Prupe.8G189600, Prupe.6G229000, Prupe.1G074500, Prupe.7G243700, Prupe.2G211800, Prupe.6G031100, Prupe.1G288000, Prupe.8G111600, Prupe.7G248900, Prupe.2G090700, Prupe.3G102500, Prupe.8G091900, Prupe.4G170100, Prupe.6G365000, Prupe.2G018500, Prupe.6G094000, Prupe.8G233300, Prupe.8G207200,
Prupe.7G073300, Prupe.5G000300, Prupe.1G003300, Prupe.2G026900, Prupe.6G070600, Prupe.1G582300, Prupe.7G072500, Prupe.6G153100, Prupe.3G145600, Prupe.6G033200, Prupe.7G010000, Prupe.5G061100, Prupe.1G491900, Prupe.3G128300, Prupe.1G281400, Prupe.3G079600, Prupe.3G182700, Prupe.1G544100, Prupe.7G053600, Prupe.1G520500, Prupe.8G109300, Prupe.8G242100, Prupe.5G143100, Prupe.3G094600, Prupe.7G083500,
Prupe.8G002900, Prupe.7G174600, Prupe.1G099400, Prupe.8G108100, Prupe.6G289000, Prupe.1G557400, Prupe.3G009400, Prupe.3G092700, Prupe.1G310600, Prupe.2G057600, Prupe.3G182400, Prupe.8G134600, Prupe.6G078600, Prupe.1G214200, Prupe.5G192600, Prupe.6G078100, Prupe.7G098900, Prupe.2G191500, Prupe.3G312600, Prupe.3G173600, Prupe.4G123000, Prupe.6G050000, Prupe.5G209600, Prupe.1G153600, Prupe.7G131100,
Prupe.8G265700, Prupe.2G150600, Prupe.4G287600, Prupe.4G276000, Prupe.1G581600, Prupe.1G016000, Prupe.6G157800, Prupe.4G262200, Prupe.3G080900, Prupe.4G269800, Prupe.1G513500, Prupe.1G147000, Prupe.6G238400, Prupe.8G009000, Prupe.3G013700, Prupe.8G177900, Prupe.8G186500, Prupe.5G066600, Prupe.1G582100, Prupe.3G239500, Prupe.1G392000, Prupe.6G092000, Prupe.1G034800, Prupe.8G222800, Prupe.2G143300,
Prupe.3G263300, Prupe.1G001900, Prupe.3G311800, Prupe.5G064500, Prupe.2G234900, Prupe.2G295600, Prupe.3G085000, Prupe.8G065600, Prupe.8G035200, Prupe.8G251700, Prupe.2G087200, Prupe.7G207900, Prupe.4G218600, Prupe.4G245700, Prupe.2G051500, Prupe.6G334600, Prupe.8G202600, Prupe.2G057500, Prupe.4G023900, Prupe.7G164300, Prupe.7G163100, Prupe.5G078400, Prupe.1G311000, Prupe.I000600, Prupe.1G256300,
Prupe.4G251000, Prupe.1G248400, Prupe.6G010900, Prupe.4G240000, Prupe.5G038600, Prupe.8G118300, Prupe.1G375700, Prupe.6G149700, Prupe.3G061400, Prupe.3G168100, Prupe.1G425400, Prupe.5G033300, Prupe.5G067100, Prupe.6G331100, Prupe.6G202000, Prupe.3G008000, Prupe.1G249600, Prupe.1G116800, Prupe.6G184300, Prupe.2G251600, Prupe.6G304900, Prupe.4G014100, Prupe.7G189500, Prupe.2G165500, Prupe.6G122100,
Prupe.2G118200, Prupe.1G396500, Prupe.4G158700, Prupe.7G030700, Prupe.2G328400, Prupe.7G122700, Prupe.1G159300, Prupe.6G027900, Prupe.1G466700, Prupe.7G146300, Prupe.3G225900, Prupe.7G096700, Prupe.4G245100, Prupe.5G199400, Prupe.2G272000, Prupe.7G069000, Prupe.4G273900, Prupe.5G209700, Prupe.3G206900, Prupe.7G010300, Prupe.4G269900, Prupe.6G178500, Prupe.2G324800, Prupe.4G041500, Prupe.7G058100,
Prupe.1G309800, Prupe.1G041300, Prupe.3G018300, Prupe.3G143100, Prupe.4G278600, Prupe.1G350400, Prupe.8G110300, Prupe.3G068900, Prupe.1G341900, Prupe.4G229200, Prupe.1G168400, Prupe.2G140000, Prupe.8G120800, Prupe.7G218000, Prupe.3G160100, Prupe.4G249100, Prupe.1G244900, Prupe.6G224900, Prupe.1G250000, Prupe.6G359200, Prupe.3G014000, Prupe.8G143100, Prupe.6G004500, Prupe.1G374200, Prupe.1G278700,
Prupe.2G143600, Prupe.4G040500, Prupe.1G452800, Prupe.1G533500, Prupe.3G096200, Prupe.5G123200, Prupe.3G243500, Prupe.7G023800, Prupe.3G011900, Prupe.2G124700, Prupe.4G278100, Prupe.1G154100, Prupe.6G350200, Prupe.8G012700, Prupe.6G161500, Prupe.5G036700, Prupe.6G214600, Prupe.1G447100, Prupe.2G189100, Prupe.7G068400, Prupe.2G329800, Prupe.5G118500, Prupe.1G402500, Prupe.5G174700, Prupe.3G282900,
Prupe.7G107500, Prupe.8G154600, Prupe.2G203200, Prupe.3G068400, Prupe.3G275900, Prupe.1G264800, Prupe.2G271800, Prupe.1G272000, Prupe.3G086900, Prupe.8G092000, Prupe.5G033800, Prupe.7G176100, Prupe.8G022100, Prupe.1G116500, Prupe.6G023000, Prupe.8G065800, Prupe.2G327400, Prupe.1G081900, Prupe.2G094800, Prupe.8G069200, Prupe.1G334800, Prupe.7G269100, Prupe.4G105300, Prupe.7G084100, Prupe.3G247400,
Prupe.5G094300, Prupe.8G196900, Prupe.2G125400, Prupe.6G194600, Prupe.1G126300, Prupe.8G206800, Prupe.2G099100, Prupe.1G286800, Prupe.8G192700, Prupe.4G013800, Prupe.2G058100, Prupe.6G331800, Prupe.1G357700, Prupe.6G161100, Prupe.3G073000, Prupe.7G032100, Prupe.1G507300, Prupe.5G127000, Prupe.1G192700, Prupe.7G160000, Prupe.1G567500, Prupe.4G171400, Prupe.4G154500, Prupe.8G135200, Prupe.2G114900,
Prupe.5G205800, Prupe.5G096300, Prupe.3G225800, Prupe.5G119000, Prupe.1G142700, Prupe.1G490900, Prupe.5G080200, Prupe.7G022000, Prupe.2G243000, Prupe.1G350600, Prupe.2G290000, Prupe.1G471400, Prupe.6G078300, Prupe.6G294400, Prupe.5G178600, Prupe.8G151500, Prupe.7G042800, Prupe.7G025300, Prupe.1G141200, Prupe.7G260900, Prupe.6G318500, Prupe.5G150000, Prupe.3G145400, Prupe.5G050000, Prupe.6G327300,
Prupe.5G218800, Prupe.1G393200, Prupe.8G111800, Prupe.1G145400, Prupe.4G011000, Prupe.1G271700, Prupe.5G095600, Prupe.4G147400, Prupe.3G037700, Prupe.2G245900, Prupe.8G019800, Prupe.1G184800, Prupe.1G154000, Prupe.3G084600, Prupe.2G079100, Prupe.1G463400, Prupe.3G080700, Prupe.2G169900, Prupe.1G249400, Prupe.3G155900, Prupe.1G154700, Prupe.5G055500, Prupe.2G036000, Prupe.8G023100, Prupe.8G042900,
Prupe.2G187700, Prupe.6G333200, Prupe.8G126100, Prupe.8G161200, Prupe.2G078300, Prupe.4G226100, Prupe.7G128400, Prupe.1G374300, Prupe.6G109700, Prupe.4G269300, Prupe.2G058200, Prupe.1G080900, Prupe.2G009800, Prupe.6G299400, Prupe.1G208000, Prupe.6G183500, Prupe.4G154800, Prupe.7G002900, Prupe.2G281500, Prupe.5G177800, Prupe.8G073300, Prupe.8G207500, Prupe.6G264600, Prupe.5G136000, Prupe.2G020500,
Prupe.7G078500, Prupe.8G084200, Prupe.7G078700, Prupe.3G017100, Prupe.1G324900, Prupe.4G285900, Prupe.3G030500, Prupe.5G206100, Prupe.6G148300, Prupe.5G026000, Prupe.1G188800, Prupe.2G001100, Prupe.7G022500, Prupe.2G211200, Prupe.4G272400, Prupe.5G103400, Prupe.4G126700, Prupe.7G093600, Prupe.1G271900, Prupe.3G210800, Prupe.1G262300, Prupe.6G244400, Prupe.3G175400, Prupe.5G057900, Prupe.6G218400,
Prupe.8G164200, Prupe.6G159100, Prupe.1G215400, Prupe.1G419800, Prupe.6G199600, Prupe.7G091900, Prupe.1G178000, Prupe.5G030000, Prupe.3G059300, Prupe.7G030400, Prupe.4G274200, Prupe.1G281900, Prupe.3G153700, Prupe.2G035300, Prupe.7G064700, Prupe.3G304100, Prupe.6G284000, Prupe.3G086300, Prupe.3G077000, Prupe.3G290200, Prupe.7G046200, Prupe.2G060500, Prupe.3G287000, Prupe.8G108200, Prupe.6G186000,
Prupe.4G030600, Prupe.3G003600, Prupe.4G267900, Prupe.6G329300, Prupe.2G295800, Prupe.4G262700, Prupe.8G035000, Prupe.3G296100, Prupe.2G248400, Prupe.1G124900, Prupe.4G130500, Prupe.8G119300, Prupe.2G017600, Prupe.1G227400, Prupe.1G151900, Prupe.2G183300, Prupe.3G201600, Prupe.1G522200, Prupe.2G063600, Prupe.2G189800, Prupe.7G203400, Prupe.5G053500, Prupe.1G305400, Prupe.3G245300, Prupe.3G095500,
Prupe.2G003100, Prupe.4G113700, Prupe.5G139100, Prupe.5G165000, Prupe.1G077000, Prupe.6G350000, Prupe.1G424200, Prupe.8G245700, Prupe.1G283800, Prupe.3G004600, Prupe.4G016000, Prupe.2G236400, Prupe.4G085600, Prupe.2G055000, Prupe.6G365200, Prupe.4G010500, Prupe.3G146600, Prupe.6G057700, Prupe.2G011900, Prupe.7G023500, Prupe.5G002300, Prupe.7G067100, Prupe.7G259200, Prupe.5G200300, Prupe.7G120000,
Prupe.2G082500, Prupe.6G204200, Prupe.1G298000, Prupe.4G172900, Prupe.7G077100, Prupe.2G165600, Prupe.6G235000, Prupe.3G040200, Prupe.2G046900, Prupe.8G264300, Prupe.7G109100, Prupe.7G050800, Prupe.4G085800, Prupe.5G006300, Prupe.3G029000, Prupe.7G028900, Prupe.6G360100, Prupe.3G282500, Prupe.7G270700, Prupe.2G221000, Prupe.4G213300, Prupe.6G079700, Prupe.5G211000, Prupe.3G044100, Prupe.1G052200,
Prupe.2G141700, Prupe.1G008700, Prupe.1G286200, Prupe.3G003300, Prupe.5G242700, Prupe.7G023700, Prupe.2G123000, Prupe.1G229900, Prupe.8G145200, Prupe.2G224500, Prupe.4G116000, Prupe.1G045500, Prupe.6G223600, Prupe.1G496700, Prupe.7G176000, Prupe.6G221400, Prupe.1G078200, Prupe.7G153000, Prupe.6G106600, Prupe.1G456300, Prupe.8G259700, Prupe.2G242900, Prupe.5G065600, Prupe.6G057900, Prupe.1G210800,
Prupe.8G040800, Prupe.2G187900, Prupe.1G316400, Prupe.8G057000, Prupe.2G131300, Prupe.1G580600, Prupe.6G037000, Prupe.7G094200, Prupe.1G334000, Prupe.6G021200, Prupe.3G069600, Prupe.1G433000, Prupe.8G184100, Prupe.6G302700, Prupe.7G036300, Prupe.2G010200, Prupe.4G105700, Prupe.1G181600, Prupe.1G481600, Prupe.8G132100, Prupe.1G531700, Prupe.4G002000, Prupe.1G161800, Prupe.5G082900, Prupe.4G185000,
Prupe.7G128600, Prupe.1G329900, Prupe.6G345100, Prupe.6G098200, Prupe.7G173700, Prupe.1G386000, Prupe.3G128200, Prupe.1G004800, Prupe.2G262300, Prupe.7G097100, Prupe.2G103500, Prupe.1G507600, Prupe.6G151700, Prupe.8G010400, Prupe.7G179800, Prupe.3G284500, Prupe.1G106700, Prupe.2G273700, Prupe.1G510600, Prupe.4G111400, Prupe.5G037000, Prupe.7G176200, Prupe.6G292300, Prupe.2G295700, Prupe.8G118500,
Prupe.1G287300, Prupe.2G022500, Prupe.8G134900, Prupe.3G303700, Prupe.8G209200, Prupe.6G173200, Prupe.1G291400, Prupe.1G086700, Prupe.3G005100, Prupe.1G507000, Prupe.5G003700, Prupe.8G118800, Prupe.1G036800, Prupe.8G171600, Prupe.1G511200, Prupe.1G063400, Prupe.1G324800, Prupe.4G023400, Prupe.8G159700, Prupe.8G032000, Prupe.2G293000, Prupe.4G238500, Prupe.1G359500, Prupe.2G053100, Prupe.7G176900,
Prupe.6G004600, Prupe.6G060900, Prupe.7G062600, Prupe.1G315300, Prupe.8G098100, Prupe.4G105900, Prupe.6G234200, Prupe.4G158400, Prupe.8G147600, Prupe.3G089300, Prupe.1G189500, Prupe.1G210100, Prupe.7G135300, Prupe.8G115500, Prupe.6G288100, Prupe.7G109200, Prupe.1G489200, Prupe.8G072000, Prupe.2G106000, Prupe.1G288300, Prupe.3G081700, Prupe.1G467600, Prupe.2G275800, Prupe.4G257400, Prupe.8G036100,
Prupe.7G025800, Prupe.4G267700, Prupe.4G189400, Prupe.2G145700, Prupe.4G162200, Prupe.7G255000, Prupe.6G273000, Prupe.4G240600, Prupe.4G220600, Prupe.6G118000, Prupe.3G161000, Prupe.1G311800, Prupe.3G012900, Prupe.3G306900, Prupe.2G128200, Prupe.5G090900, Prupe.7G155700, Prupe.3G059200, Prupe.1G009100, Prupe.3G153100, Prupe.4G095500, Prupe.5G028900, Prupe.2G147600, Prupe.7G061500, Prupe.2G294700,
Prupe.5G167200, Prupe.1G519000, Prupe.1G239000, Prupe.3G178000, Prupe.3G314600, Prupe.1G264200, Prupe.3G003100, Prupe.2G313800, Prupe.5G051300, Prupe.1G517800, Prupe.1G351700, Prupe.2G058700, Prupe.7G256400, Prupe.4G222700, Prupe.8G117900, Prupe.4G016800, Prupe.8G225500, Prupe.7G219000, Prupe.7G037100, Prupe.1G525300, Prupe.7G164800, Prupe.5G174600, Prupe.8G104800, Prupe.5G033900, Prupe.3G083000,
Prupe.4G075500, Prupe.2G296300, Prupe.2G289700, Prupe.7G017100, Prupe.6G126400, Prupe.2G258100, Prupe.8G185600, Prupe.2G106600, Prupe.6G342200, Prupe.1G408600, Prupe.3G115200, Prupe.6G131700, Prupe.1G088500, Prupe.5G058200, Prupe.2G004300, Prupe.1G111700, Prupe.2G278400, Prupe.5G126700, Prupe.8G096700, Prupe.6G184400, Prupe.7G091700, Prupe.4G283400, Prupe.I002500, Prupe.2G304400, Prupe.8G071600,
Prupe.5G145200, Prupe.1G184400, Prupe.1G473600, Prupe.6G086100, Prupe.2G145800, Prupe.3G240800, Prupe.7G264400, Prupe.6G229200, Prupe.7G108200, Prupe.7G112600, Prupe.7G015300, Prupe.6G148500, Prupe.1G082700, Prupe.1G214900, Prupe.7G248100, Prupe.5G016100, Prupe.5G092700, Prupe.1G316700, Prupe.5G139700, Prupe.1G114900, Prupe.5G166100, Prupe.3G294700, Prupe.1G018700, Prupe.3G142800, Prupe.7G174800,
Prupe.5G176800, Prupe.2G122800, Prupe.1G433500, Prupe.3G201700, Prupe.8G122900, Prupe.1G274300, Prupe.1G541400, Prupe.1G000700, Prupe.3G048700, Prupe.3G137800, Prupe.5G036000, Prupe.1G393800, Prupe.2G153700, Prupe.2G028100, Prupe.2G017100, Prupe.2G027600, Prupe.3G049500, Prupe.7G270100, Prupe.5G052000, Prupe.4G069500, Prupe.3G126600, Prupe.2G269000, Prupe.6G171600, Prupe.3G272500, Prupe.7G009600,
Prupe.1G269200, Prupe.7G237700, Prupe.5G070100, Prupe.2G074500, Prupe.5G009400, Prupe.2G045800, Prupe.6G049700, Prupe.6G002600, Prupe.1G350100, Prupe.6G302100, Prupe.8G139000, Prupe.2G052600, Prupe.3G206800, Prupe.3G302700, Prupe.4G251800, Prupe.1G142100, Prupe.8G163000, Prupe.6G049500, Prupe.5G047600, Prupe.3G164300, Prupe.6G205100, Prupe.1G276500, Prupe.1G469800, Prupe.3G307700, Prupe.8G023700,
Prupe.2G064600, Prupe.8G061200, Prupe.1G336200, Prupe.4G112300, Prupe.6G306700, Prupe.8G163400, Prupe.8G019100, Prupe.3G008500, Prupe.1G179500, Prupe.6G168900, Prupe.I006100, Prupe.8G219700, Prupe.3G227400, Prupe.8G057200, Prupe.1G405900, Prupe.6G314200, Prupe.1G041400, Prupe.1G439900, Prupe.4G091500, Prupe.1G212200, Prupe.4G161300, Prupe.6G083600, Prupe.2G217400, Prupe.1G588300, Prupe.8G114400,
Prupe.2G180300, Prupe.5G157800, Prupe.7G242000, Prupe.2G274700, Prupe.5G053300, Prupe.8G038000, Prupe.3G157700, Prupe.2G327500, Prupe.4G017800, Prupe.1G204200, Prupe.5G189100, Prupe.3G291200, Prupe.6G085000, Prupe.5G240300, Prupe.1G036900, Prupe.1G058500, Prupe.1G229700, Prupe.2G247700, Prupe.2G211400, Prupe.4G082000, Prupe.5G079800, Prupe.4G132800, Prupe.8G248800, Prupe.7G181800, Prupe.8G048600,
Prupe.1G317800, Prupe.6G035000, Prupe.2G140100, Prupe.1G139600, Prupe.6G221500, Prupe.2G222100, Prupe.8G116500, Prupe.5G015000, Prupe.2G317000, Prupe.6G298000, Prupe.1G250300, Prupe.7G162500, Prupe.1G366800, Prupe.5G057400, Prupe.1G084000, Prupe.7G059200, Prupe.1G076500, Prupe.6G234100, Prupe.2G248900, Prupe.5G194700, Prupe.1G273600, Prupe.8G178100, Prupe.6G093300, Prupe.5G246100, Prupe.2G007900,
Prupe.6G236600, Prupe.2G290200, Prupe.1G153200, Prupe.8G176300, Prupe.3G085900, Prupe.1G338500, Prupe.1G512300, Prupe.2G074600, Prupe.5G178000, Prupe.3G184700, Prupe.1G034700, Prupe.1G322000, Prupe.1G029400, Prupe.6G317400, Prupe.2G271500, Prupe.8G157300, Prupe.2G308300, Prupe.1G256200, Prupe.1G296200, Prupe.4G176500, Prupe.1G423500, Prupe.3G225000, Prupe.7G087200, Prupe.2G210300, Prupe.3G180500,
Prupe.4G166700, Prupe.6G252800, Prupe.4G076100, Prupe.5G219900, Prupe.5G127900, Prupe.4G155300, Prupe.1G355200, Prupe.1G296700, Prupe.7G210500, Prupe.1G047900, Prupe.4G161200, Prupe.1G032100, Prupe.6G188100, Prupe.1G151100, Prupe.7G005500, Prupe.5G240800, Prupe.5G208200, Prupe.1G147100, Prupe.8G134300, Prupe.5G229300, Prupe.3G277700, Prupe.3G126100, Prupe.8G262200, Prupe.1G159100, Prupe.3G075700,
Prupe.7G095700, Prupe.4G206200, Prupe.1G117200, Prupe.2G173200, Prupe.7G267700, Prupe.3G112200, Prupe.6G284600, Prupe.2G100900, Prupe.8G077900, Prupe.4G210600, Prupe.1G232900, Prupe.5G188200, Prupe.1G275600, Prupe.8G044300, Prupe.2G145000, Prupe.4G001000, Prupe.6G316400, Prupe.3G157000, Prupe.3G051900, Prupe.8G057900, Prupe.6G056500, Prupe.1G439700, Prupe.3G175200, Prupe.5G004000, Prupe.6G176700,
Prupe.3G256300, Prupe.3G027900, Prupe.6G289500, Prupe.8G013600, Prupe.2G058400, Prupe.1G072100, Prupe.5G118600, Prupe.5G237500, Prupe.5G034000, Prupe.1G182600, Prupe.7G218100, Prupe.5G143000, Prupe.3G132200, Prupe.6G143200, Prupe.7G095400, Prupe.1G393000, Prupe.2G142100, Prupe.4G075000, Prupe.1G422400, Prupe.2G013800, Prupe.6G263900, Prupe.3G054400, Prupe.1G531300, Prupe.1G535900, Prupe.1G412000,
Prupe.6G007900, Prupe.7G175600, Prupe.1G120300, Prupe.4G284700, Prupe.8G087800, Prupe.1G347600, Prupe.1G576500, Prupe.2G016400, Prupe.8G236100, Prupe.8G057500, Prupe.7G183700, Prupe.5G142900, Prupe.6G042700, Prupe.1G230900, Prupe.1G075400, Prupe.4G136900, Prupe.7G269400, Prupe.1G574300, Prupe.8G027700, Prupe.4G009600, Prupe.2G121600, Prupe.6G143500, Prupe.1G019100, Prupe.5G016500, Prupe.5G215000,
Prupe.3G290600, Prupe.1G006800, Prupe.2G149800, Prupe.2G316200, Prupe.8G001900, Prupe.2G253800, Prupe.4G264700, Prupe.1G122900, Prupe.4G220500, Prupe.1G527700, Prupe.2G128600, Prupe.1G105400, Prupe.5G156100, Prupe.1G493700, Prupe.7G020400, Prupe.1G543400, Prupe.6G101900, Prupe.8G218700, Prupe.7G104600, Prupe.7G045100, Prupe.6G001500, Prupe.5G194800, Prupe.8G143900, Prupe.8G006800, Prupe.7G209800,
Prupe.1G247400, Prupe.1G102100, Prupe.2G239700, Prupe.1G444800, Prupe.7G062900, Prupe.1G085700, Prupe.8G026800, Prupe.1G321500, Prupe.4G141500, Prupe.8G131100, Prupe.6G332700, Prupe.6G125900, Prupe.6G091000, Prupe.4G144300, Prupe.2G087100, Prupe.4G009300, Prupe.1G068800, Prupe.8G205700, Prupe.2G029100, Prupe.8G192100, Prupe.5G012700, Prupe.4G186200, Prupe.3G213100, Prupe.2G148500, Prupe.1G524600,
Prupe.1G477700, Prupe.7G218400, Prupe.2G027500, Prupe.5G052300, Prupe.6G054400, Prupe.6G339300, Prupe.8G228400, Prupe.3G205800, Prupe.6G255200, Prupe.2G133300, Prupe.6G108800, Prupe.1G007300, Prupe.2G288900, Prupe.6G014800, Prupe.6G144200, Prupe.5G145800, Prupe.7G244500, Prupe.6G056800, Prupe.6G159700, Prupe.6G065100, Prupe.6G197300, Prupe.8G023800, Prupe.1G165600, Prupe.3G127000, Prupe.6G197500,
Prupe.3G137000, Prupe.8G070700, Prupe.5G231400, Prupe.6G300200, Prupe.6G155900, Prupe.1G405400, Prupe.8G028400, Prupe.5G195900, Prupe.8G034000, Prupe.2G194600, Prupe.5G069400, Prupe.2G218000, Prupe.1G272800, Prupe.8G069000, Prupe.3G168600, Prupe.8G200600, Prupe.6G016500, Prupe.1G498300, Prupe.7G192000, Prupe.2G200900, Prupe.8G226100, Prupe.1G451300, Prupe.1G152400, Prupe.5G053700, Prupe.5G021900,
Prupe.1G423300, Prupe.1G339000, Prupe.1G435100, Prupe.1G561500, Prupe.1G058800, Prupe.1G190900, Prupe.5G072000, Prupe.5G181700, Prupe.1G522600, Prupe.6G055700, Prupe.6G040300, Prupe.2G260200, Prupe.3G192600, Prupe.1G554800, Prupe.4G169100, Prupe.5G244100, Prupe.1G201300, Prupe.8G260200, Prupe.3G242900, Prupe.8G129500, Prupe.7G038200, Prupe.7G001300, Prupe.2G320400, Prupe.1G301000, Prupe.1G146300,
Prupe.5G031700, Prupe.6G200900, Prupe.1G428300, Prupe.4G196800, Prupe.7G044600, Prupe.6G150600, Prupe.4G288200, Prupe.2G144700, Prupe.8G202700, Prupe.5G228300, Prupe.1G290700, Prupe.6G105700, Prupe.8G134400, Prupe.2G147700, Prupe.6G314000, Prupe.4G200900, Prupe.I000700, Prupe.1G529300, Prupe.1G203400, Prupe.8G269100, Prupe.1G017900, Prupe.4G271800, Prupe.6G172900, Prupe.5G097800, Prupe.1G076600,
Prupe.8G004900, Prupe.3G294600, Prupe.6G086000, Prupe.8G185900, Prupe.8G048900, Prupe.1G192900, Prupe.1G216500, Prupe.4G008500, Prupe.6G139300, Prupe.2G217100, Prupe.3G032100, Prupe.1G188000, Prupe.2G325400, Prupe.8G096000, Prupe.4G109700, Prupe.6G095900, Prupe.3G298400, Prupe.2G168900, Prupe.1G585500, Prupe.6G267800, Prupe.5G092500, Prupe.3G106200, Prupe.1G421100, Prupe.8G263000, Prupe.3G194600,
Prupe.3G160300, Prupe.5G114900, Prupe.1G376300, Prupe.6G268100, Prupe.3G097700, Prupe.8G008400, Prupe.6G311300, Prupe.8G256700, Prupe.7G023400, Prupe.3G311700, Prupe.3G212100, Prupe.2G205500, Prupe.1G146000, Prupe.1G110300, Prupe.2G073100, Prupe.8G011800, Prupe.8G113100, Prupe.2G186900, Prupe.1G058900, Prupe.2G034900, Prupe.4G188300, Prupe.1G361100, Prupe.8G232100, Prupe.6G245400, Prupe.1G103100,
Prupe.1G186800, Prupe.3G005700, Prupe.3G271300, Prupe.5G244000, Prupe.2G043500, Prupe.3G170100, Prupe.1G472100, Prupe.7G204800, Prupe.7G122800, Prupe.1G307300, Prupe.6G314400, Prupe.8G060200, Prupe.3G291100, Prupe.3G159900, Prupe.4G193300, Prupe.1G102900, Prupe.8G247100, Prupe.4G253100, Prupe.5G156200, Prupe.7G177000, Prupe.3G257500, Prupe.2G001000, Prupe.5G233700, Prupe.7G266400, Prupe.6G203700,
Prupe.5G049500, Prupe.3G018700, Prupe.5G102500, Prupe.1G268000, Prupe.1G317900, Prupe.7G068700, Prupe.3G014900, Prupe.2G323200, Prupe.5G035600, Prupe.1G064300, Prupe.1G029300, Prupe.2G327200, Prupe.6G036100, Prupe.1G346200, Prupe.6G063100, Prupe.3G249500, Prupe.2G193600, Prupe.3G014100, Prupe.6G093700, Prupe.5G048800, Prupe.3G296500, Prupe.1G090400, Prupe.4G187700, Prupe.5G140100, Prupe.1G540000,
Prupe.1G428100, Prupe.8G080600, Prupe.4G228200, Prupe.2G241300, Prupe.7G173300, Prupe.1G376000, Prupe.8G201600, Prupe.1G069400, Prupe.8G003500, Prupe.4G183000, Prupe.1G492800, Prupe.2G235700, Prupe.6G253700, Prupe.3G287700, Prupe.1G294300, Prupe.5G201800, Prupe.5G163500, Prupe.1G343000, Prupe.4G088300, Prupe.1G138700, Prupe.2G237900, Prupe.6G169500, Prupe.4G089800, Prupe.6G288000, Prupe.1G416500,
Prupe.1G257300, Prupe.1G066100, Prupe.5G133700, Prupe.6G341600, Prupe.1G487200, Prupe.5G168000, Prupe.3G296600, Prupe.3G205500, Prupe.3G243100, Prupe.2G102900, Prupe.4G132900, Prupe.6G117500, Prupe.1G010000, Prupe.3G210100, Prupe.4G252800, Prupe.1G101600, Prupe.6G208800, Prupe.8G126900, Prupe.2G195300, Prupe.3G309100, Prupe.2G108900, Prupe.1G546900, Prupe.2G310700, Prupe.8G088300, Prupe.1G057400,
Prupe.3G028400, Prupe.7G075100, Prupe.2G024200, Prupe.6G163500, Prupe.3G112100, Prupe.3G025100, Prupe.4G127000, Prupe.3G215300, Prupe.1G076400, Prupe.6G047900, Prupe.7G144400, Prupe.3G301300, Prupe.8G062500, Prupe.3G012600, Prupe.7G146200, Prupe.5G008200, Prupe.3G159300, Prupe.5G231800, Prupe.3G150500, Prupe.1G536800, Prupe.6G332800, Prupe.4G172000, Prupe.1G463300, Prupe.1G406900, Prupe.8G181900,
Prupe.8G140900, Prupe.6G319400, Prupe.1G044800, Prupe.2G214500, Prupe.2G026300, Prupe.3G023100, Prupe.3G255900, Prupe.8G224400, Prupe.1G184200, Prupe.2G143400, Prupe.1G505000, Prupe.1G321900, Prupe.2G140700, Prupe.6G036800, Prupe.1G252200, Prupe.2G310900, Prupe.1G343700, Prupe.8G031100, Prupe.1G535300, Prupe.1G108100, Prupe.3G163500, Prupe.2G249000, Prupe.2G117000, Prupe.6G069600, Prupe.4G123800,
Prupe.5G153800, Prupe.6G047300, Prupe.6G160300, Prupe.7G240900, Prupe.3G250400, Prupe.3G184400, Prupe.1G407500, Prupe.3G199000, Prupe.6G097700, Prupe.5G028100, Prupe.1G106100, Prupe.1G198700, Prupe.3G252800, Prupe.5G212800, Prupe.5G107400, Prupe.1G387900, Prupe.6G180800, Prupe.3G095200, Prupe.8G034900, Prupe.8G266300, Prupe.1G457400, Prupe.1G447400, Prupe.6G001900, Prupe.3G294300, Prupe.2G022300,
Prupe.4G209900, Prupe.6G163000, Prupe.5G240700, Prupe.6G244200, Prupe.1G286700, Prupe.5G166700, Prupe.3G304000, Prupe.6G310900, Prupe.8G175200, Prupe.2G111200, Prupe.3G245400, Prupe.1G224800, Prupe.3G155000, Prupe.3G192900, Prupe.1G490200, Prupe.2G225900, Prupe.2G041900, Prupe.5G147400, Prupe.1G141400, Prupe.1G335600, Prupe.1G532000, Prupe.5G098200, Prupe.3G091200, Prupe.1G316800, Prupe.4G282600,
Prupe.7G236900, Prupe.6G028100, Prupe.1G540400, Prupe.1G559200, Prupe.2G262200, Prupe.3G210200, Prupe.4G067800, Prupe.8G140700, Prupe.3G046300, Prupe.2G189600, Prupe.3G096800, Prupe.5G232500, Prupe.3G264500, Prupe.5G171300, Prupe.2G193800, Prupe.1G027400, Prupe.7G076600, Prupe.2G099000, Prupe.1G452000, Prupe.5G116000, Prupe.1G195300, Prupe.6G177600, Prupe.5G131400, Prupe.1G455600, Prupe.7G124800,
Prupe.3G006600, Prupe.7G059600, Prupe.2G050100, Prupe.7G245100, Prupe.1G118300, Prupe.3G272400, Prupe.2G075700, Prupe.4G090800, Prupe.5G141500, Prupe.3G131100, Prupe.4G218400, Prupe.7G263200, Prupe.1G100400, Prupe.1G535600, Prupe.6G004800, Prupe.4G258600, Prupe.5G081800, Prupe.6G015000, Prupe.2G085500, Prupe.1G285700, Prupe.6G058300, Prupe.1G214300, Prupe.1G459600, Prupe.1G095100, Prupe.2G001400,
Prupe.5G027600, Prupe.5G180900, Prupe.5G245100, Prupe.6G339100, Prupe.8G147400, Prupe.8G011100, Prupe.6G337900, Prupe.1G344900, Prupe.3G227300, Prupe.5G013900, Prupe.2G133600, Prupe.6G088100, Prupe.2G158300, Prupe.5G077900, Prupe.3G021500, Prupe.2G068200, Prupe.7G152400, Prupe.1G493600, Prupe.8G148700, Prupe.1G070100, Prupe.8G208900, Prupe.1G107500, Prupe.4G197400, Prupe.6G072800, Prupe.4G019700,
Prupe.6G158100, Prupe.1G090800, Prupe.2G292600, Prupe.4G271900, Prupe.1G558400, Prupe.1G577700, Prupe.2G053300, Prupe.7G225000, Prupe.5G243500, Prupe.8G107600, Prupe.6G325500, Prupe.2G291100, Prupe.4G083900, Prupe.1G093100, Prupe.1G157200, Prupe.2G108600, Prupe.5G144800, Prupe.8G022900, Prupe.7G227300, Prupe.2G150100, Prupe.1G140000, Prupe.1G153900, Prupe.1G173300, Prupe.7G103400, Prupe.8G221400,
Prupe.7G093100, Prupe.1G435600, Prupe.2G068000, Prupe.5G038400, Prupe.6G282400, Prupe.4G259300, Prupe.1G070300, Prupe.3G300000, Prupe.8G165600, Prupe.3G226300, Prupe.1G252700, Prupe.3G313800, Prupe.1G543000, Prupe.2G159100, Prupe.8G101100, Prupe.3G306500, Prupe.2G043800, Prupe.7G158400, Prupe.8G066900, Prupe.8G066500, Prupe.1G060400, Prupe.1G146100, Prupe.1G280000, Prupe.1G354900, Prupe.4G137000,
Prupe.2G088100, Prupe.8G260100, Prupe.5G078300, Prupe.1G065700
